Glycerophospholipid metabolism - Myotis daubentonii (Daubenton's bat)
KEGG pathway mdt00564
Organism: Myotis daubentonii (Daubenton's bat) (Eukaryotes > Animals > Mammals > Chiroptera)
Genes are placed on KEGG's reference pathway by orthology. The organism may not use every step.
Class: Metabolism > Lipid metabolism

[Phosphatidylcholine (PC) biosynthesis, choline => PC (module M00090, complete in this genome)]
(1) Choline => Choline phosphate. ATP + Choline <=> ADP + Choline phosphate (R01021, EC 2.7.1.32). Catalysed by choline/ethanolamine kinase: CHKB (132226831), CHKA (132241319).
(2) Choline phosphate => CDP-choline. CTP + Choline phosphate <=> Diphosphate + CDP-choline (R01890, EC 2.7.7.15). Catalysed by choline-phosphate cytidylyltransferase: PCYT1B (132223335), PCYT1A (132230287).
(3) CDP-choline => Phosphatidylcholine. CDP-choline + 1,2-Diacyl-sn-glycerol <=> CMP + Phosphatidylcholine (R01321, EC 2.7.8.2). Catalysed by diacylglycerol cholinephosphotransferase: CHPT1 (132227116); choline/ethanolamine phosphotransferase: CEPT1 (132221183).

[Phosphatidylcholine (PC) biosynthesis, PE => PC (module M00091, complete in this genome)]
(1) Phosphatidylethanolamine => Phosphatidyl-N-methylethanolamine. S-Adenosyl-L-methionine + Phosphatidylethanolamine <=> S-Adenosyl-L-homocysteine + Phosphatidyl-N-methylethanolamine (R02056, EC 2.1.1.17). Catalysed by phosphatidylethanolamine/phosphatidyl-N-methylethanolamine N-methyltransferase: PEMT (132217912).
(2) Phosphatidyl-N-methylethanolamine => Phosphatidyl-N-dimethylethanolamine. S-Adenosyl-L-methionine + Phosphatidyl-N-methylethanolamine <=> S-Adenosyl-L-homocysteine + Phosphatidyl-N-dimethylethanolamine (R03424, EC 2.1.1.71). Catalysed by phosphatidylethanolamine/phosphatidyl-N-methylethanolamine N-methyltransferase: PEMT.
(3) Phosphatidyl-N-dimethylethanolamine => Phosphatidylcholine. S-Adenosyl-L-methionine + Phosphatidyl-N-dimethylethanolamine <=> S-Adenosyl-L-homocysteine + Phosphatidylcholine (R01320, EC 2.1.1.71). Catalysed by phosphatidylethanolamine/phosphatidyl-N-methylethanolamine N-methyltransferase: PEMT.

[Phosphatidylethanolamine (PE) biosynthesis, ethanolamine => PE (module M00092, complete in this genome)]
(1) Ethanolamine => Ethanolamine phosphate. ATP + Ethanolamine <=> ADP + Ethanolamine phosphate (R01468, EC 2.7.1.82). Catalysed by ethanolamine kinase: ETNK2 (132221126), ETNK1 (132227375); choline/ethanolamine kinase: CHKB, CHKA.
(2) Ethanolamine phosphate => CDP-ethanolamine. CTP + Ethanolamine phosphate <=> Diphosphate + CDP-ethanolamine (R02038, EC 2.7.7.14). Catalysed by ethanolamine-phosphate cytidylyltransferase: PCYT2 (132219220).
(3) CDP-ethanolamine => Phosphatidylethanolamine. CDP-ethanolamine + 1,2-Diacyl-sn-glycerol <=> CMP + Phosphatidylethanolamine (R02057, EC 2.7.8.1). Catalysed by ethanolaminephosphotransferase: SELENOI (132213578); choline/ethanolamine phosphotransferase: CEPT1.

[Phosphatidylethanolamine (PE) biosynthesis, PA => PS => PE (module M00093, partly present)]
(1) Phosphatidate => CDP-diacylglycerol. CTP + Phosphatidate <=> Diphosphate + CDP-diacylglycerol (R01799, EC 2.7.7.41). Catalysed by phosphatidate cytidylyltransferase: CDS1 (132216803), CDS2 (132239382).
(2) CDP-diacylglycerol => Phosphatidylserine. Reaction R01800. No gene is listed for this step.
(3) Phosphatidylserine => Phosphatidylethanolamine. Phosphatidylserine <=> Phosphatidylethanolamine + CO2 (R02055, EC 4.1.1.65). Catalysed by phosphatidylserine decarboxylase: PISD (132221932).

[Further reactions]
- Choline => Acetylcholine. Acetyl-CoA + Choline <=> CoA + Acetylcholine (R01023, EC 2.3.1.6). Catalysed by choline O-acetyltransferase: CHAT (132214726).
- Acetylcholine => Choline. Acetylcholine + H2O <=> Choline + Acetate (R01026, EC 3.1.1.7). Catalysed by acetylcholinesterase: ACHE (132233248).
- Choline phosphate => Choline. Choline phosphate + H2O <=> Choline + Orthophosphate (R06871, EC 3.1.3.75). Catalysed by phosphoethanolamine/phosphocholine phosphatase: PHOSPHO1 (132218871), 132231712.
- Phosphatidylcholine => Phosphatidate. Phosphatidylcholine + H2O <=> Phosphatidate + Choline (R01310, EC 3.1.4.4). Catalysed by phospholipase D1/2: PLD2 (132218137), PLD1 (132230108); phospholipase D3/4: PLD3 (132216886), PLD4 (132228405).
- Phosphatidate => 1,2-Diacyl-sn-glycerol. Phosphatidate + H2O <=> 1,2-Diacyl-sn-glycerol + Orthophosphate (R02239, EC 3.1.3.4). Catalysed by phospholipid phosphatase: PLPP3 (132231024), PLPP1 (132233800), PLPP2 (132235318); phosphatidate phosphatase LPIN: LPIN1 (132213634), LPIN2 (132239755), LPIN3 (132239950); diacylglycerol diphosphate phosphatase / phosphatidate phosphatase: PLPP4 (132214592), PLPP5 (132228634).
- 1,2-Diacyl-sn-glycerol => Phosphatidate. ATP + 1,2-Diacyl-sn-glycerol <=> ADP + Phosphatidate (R02240, EC 2.7.1.107). Catalysed by diacylglycerol kinase (ATP): DGKE (132218391), DGKQ (132222847), DGKK (132224921), DGKA (132227732), DGKH (132228396), DGKG (132230193), DGKD (132238371), DGKZ (132241213), DGKI (132242803), DGKB (132242996).
- Phosphatidylcholine => 1-Acyl-sn-glycero-3-phosphocholine. Phosphatidylcholine + H2O <=> 1-Acyl-sn-glycero-3-phosphocholine + Fatty acid (R01315, EC 3.1.1.4). Catalysed by secretory phospholipase A2: PLA2G12A (132214821), PLA2G12B (132214840), PLA2G1B (132221767), PLA2G3 (132222154), PLA2G2F (132229545), PLA2G2D (132229546), PLA2G5 (132229547), PLA2G2E (132229794), PLA2G2C (132231586), 132231588, 132231589, 132231590, 132231592, PLA2G2A (132231593), 132233109; phospholipase B1, membrane-associated: PLB1 (132213509); cytosolic phospholipase A2: PLA2G4D (132219953), PLA2G4A (132220296), PLA2G4F (132238642), PLA2G4E (132238656); calcium-independent phospholipase A2: PLA2G6 (132226975); HRAS-like suppressor 3: 132241510, 132241511, PLAAT3 (132241512), 132241514.
- 1-Acyl-sn-glycero-3-phosphocholine => Phosphatidylcholine. Acyl-CoA + 1-Acyl-sn-glycero-3-phosphocholine <=> CoA + Phosphatidylcholine (R01318, EC 2.3.1.23). Catalysed by lysophosphatidylcholine acyltransferase / lyso-PAF acetyltransferase: LPCAT2 (132217574), 132230809, LPCAT1 (132233640); lysophospholipid acyltransferase: LPCAT4 (132239455); lysophospholipid acyltransferase 5: LPCAT3 (132227220).
- Phosphatidylcholine => 2-Acyl-sn-glycero-3-phosphocholine. Phosphatidylcholine + H2O <=> 2-Acyl-sn-glycero-3-phosphocholine + Fatty acid (R01316, EC 3.1.1.32). Catalysed by HRAS-like suppressor 3: 132241510, 132241511, PLAAT3, 132241514.
- Phosphatidylcholine => 1-Acyl-sn-glycero-3-phosphocholine. Phosphatidylcholine + Sterol <=> 1-Acyl-sn-glycero-3-phosphocholine + Steryl ester (R02114, EC 2.3.1.43). Catalysed by lecithin-cholesterol acyltransferase: LCAT (132217445).
- 1-Acyl-sn-glycero-3-phosphocholine => sn-Glycero-3-phosphocholine. 1-Acyl-sn-glycero-3-phosphocholine + H2O <=> sn-Glycero-3-phosphocholine + Fatty acid (R02746, EC 3.1.1.5). Catalysed by lysophospholipase III: PLA2G15 (132217439); phospholipase B1, membrane-associated: PLB1; lysophospholipid hydrolase: PNPLA7 (132212590), PNPLA6 (132234617).
- sn-Glycero-3-phosphocholine => sn-Glycerol 3-phosphate + Choline. sn-Glycero-3-phosphocholine + H2O <=> Choline + sn-Glycerol 3-phosphate (R01030, EC 3.1.4.2). Catalysed by glycerophosphocholine phosphodiesterase GPCPD1: 132225207, GPCPD1 (132239380); glycerophosphocholine phosphodiesterase: GDPD5 (132240785).
- sn-Glycerol 3-phosphate <=> Glycerone phosphate. sn-Glycerol 3-phosphate + NAD+ <=> Glycerone phosphate + NADH + H+ (R00842, EC 1.1.1.8). Catalysed by glycerol-3-phosphate dehydrogenase (NAD+): GPD1L (132215636), GPD1 (132227573).
- Glycerone phosphate => Acylglycerone phosphate. Acyl-CoA + Glycerone phosphate <=> CoA + Acylglycerone phosphate (R01013, EC 2.3.1.42). Catalysed by glyceronephosphate O-acyltransferase: GNPAT (132222477).
- 1-Acyl-sn-glycerol 3-phosphate => Phosphatidate. Phosphatidate + CoA <=> 1-Acyl-sn-glycerol 3-phosphate + Acyl-CoA (R02241, EC 2.3.1.51). Catalysed by lysophosphatidate acyltransferase: AGPAT2 (132212568), AGPAT1 (132237710); lysocardiolipin and lysophospholipid acyltransferase: LCLAT1 (132213515); lysophospholipid acyltransferase 1/2: MBOAT2 (132213663), MBOAT1 (132230764); lysophosphatidic acid acyltransferase / lysophosphatidylinositol acyltransferase: AGPAT3 (132229945), AGPAT4 (132236715); lysophosphatidiate acyltransferase: AGPAT5 (132228787).
- sn-Glycerol 3-phosphate <=> Glycerone phosphate. sn-Glycerol 3-phosphate + FAD <=> Glycerone phosphate + FADH2 (R00848, EC 1.1.5.3). Catalysed by glycerol-3-phosphate dehydrogenase: GPD2 (132238623).
- sn-Glycerol 3-phosphate => 1-Acyl-sn-glycerol 3-phosphate. sn-Glycerol 3-phosphate + Acyl-CoA <=> 1-Acyl-sn-glycerol 3-phosphate + CoA (R00851, EC 2.3.1.15). Catalysed by glycerol-3-phosphate O-acyltransferase 1/2: GPAT2 (132213079), GPAM (132214335); glycerol-3-phosphate O-acyltransferase 3/4: GPAT3 (132216819), 132222734, GPAT4 (132228613).
- CDP-glycerol => sn-Glycerol 3-phosphate. CDP-glycerol + H2O <=> CMP + sn-Glycerol 3-phosphate (R00855, EC 3.6.1.16). Catalysed by manganese-dependent ADP-ribose/CDP-alcohol diphosphatase: ADPRM (132218005).
- Phosphatidylcholine => Phosphatidylserine. Phosphatidylcholine + L-Serine <=> Phosphatidylserine + Choline (R07377). Catalysed by phosphatidylserine synthase 1: PTDSS1 (132219698).
- Phosphatidylserine => 2-Acyl-sn-glycero-3-phosphoserine. Phosphatidylserine + H2O <=> 2-Acyl-sn-glycero-3-phosphoserine + Fatty acid (R04034, EC 3.1.1.111, 3.1.1.32). Catalysed by phosphatidylserine sn-1 acylhydrolase: PLA1A (132230386); HRAS-like suppressor 3: 132241510, 132241511, PLAAT3, 132241514.
- 2-Acyl-sn-glycero-3-phosphocholine => sn-Glycero-3-phosphocholine. 2-Acyl-sn-glycero-3-phosphocholine + H2O <=> sn-Glycero-3-phosphocholine + Fatty acid (R02747, EC 3.1.1.5). Catalysed by lysophospholipase II: LYPLA2 (132231536); phospholipase B1, membrane-associated: PLB1; lysophospholipid hydrolase: PNPLA7, PNPLA6.
- Phosphatidylethanolamine => Phosphatidate. Phosphatidylethanolamine + H2O <=> Ethanolamine + Phosphatidate (R02051, EC 3.1.4.4). Catalysed by phospholipase D1/2: PLD2, PLD1; phospholipase D3/4: PLD3, PLD4.
- Phosphatidylethanolamine => Ethanolamine phosphate + 1,2-Diacyl-sn-glycerol. Phosphatidylethanolamine + H2O <=> 1,2-Diacyl-sn-glycerol + Ethanolamine phosphate (R02052, EC 3.1.4.62). Catalysed by ceramide phosphoethanolamine synthase / phosphatidylethanolamine phospholipase C: SAMD8 (132214801).
- Ethanolamine phosphate => Acetaldehyde. Ethanolamine phosphate + H2O <=> Acetaldehyde + Ammonia + Orthophosphate (R00748, EC 4.2.3.2). Catalysed by ethanolamine-phosphate phospho-lyase: ETNPPL (132214684).
- Ethanolamine phosphate => Ethanolamine. Ethanolamine phosphate + H2O <=> Ethanolamine + Orthophosphate (R06870, EC 3.1.3.75). Catalysed by phosphoethanolamine/phosphocholine phosphatase: PHOSPHO1, 132231712.
- Phosphatidylethanolamine => 1-Acyl-sn-glycero-3-phosphoethanolamine. Phosphatidylethanolamine + H2O <=> 1-Acyl-sn-glycero-3-phosphoethanolamine + Fatty acid (R02053, EC 3.1.1.4). Catalysed by secretory phospholipase A2: PLA2G12A, PLA2G12B, PLA2G1B, PLA2G3, PLA2G2F, PLA2G2D, PLA2G5, PLA2G2E, PLA2G2C, 132231588, 132231589, 132231590, 132231592, PLA2G2A, 132233109; phospholipase B1, membrane-associated: PLB1; cytosolic phospholipase A2: PLA2G4D, PLA2G4A, PLA2G4F, PLA2G4E; calcium-independent phospholipase A2: PLA2G6; HRAS-like suppressor 3: 132241510, 132241511, PLAAT3, 132241514.
- 1-Acyl-sn-glycero-3-phosphoethanolamine => sn-Glycero-3-phosphoethanolamine. 1-Acyl-sn-glycero-3-phosphoethanolamine + H2O <=> Fatty acid + sn-Glycero-3-phosphoethanolamine (R03416, EC 3.1.1.5). Catalysed by phospholipase B1, membrane-associated: PLB1; lysophospholipid hydrolase: PNPLA7, PNPLA6.
- sn-Glycero-3-phosphoethanolamine => Ethanolamine + sn-Glycerol 3-phosphate. sn-Glycero-3-phosphoethanolamine + H2O <=> Ethanolamine + sn-Glycerol 3-phosphate (R01470, EC 3.1.4.2). Catalysed by glycerophosphocholine phosphodiesterase GPCPD1: 132225207, GPCPD1; glycerophosphocholine phosphodiesterase: GDPD5.
- 1-Acyl-sn-glycero-3-phosphoethanolamine => Phosphatidylethanolamine. Phosphatidylethanolamine + CoA <=> 1-Acyl-sn-glycero-3-phosphoethanolamine + Acyl-CoA (R04480, EC 2.3.1.23). Catalysed by lysophospholipid acyltransferase: LPCAT4; lysophospholipid acyltransferase 5: LPCAT3; lysophospholipid acyltransferase 1/2: MBOAT2, MBOAT1.
- Phosphatidylethanolamine => 2-Acyl-sn-glycero-3-phosphoethanolamine. Phosphatidylethanolamine + H2O <=> 2-Acyl-sn-glycero-3-phosphoethanolamine + Fatty acid (R02054, EC 3.1.1.32). Catalysed by HRAS-like suppressor 3: 132241510, 132241511, PLAAT3, 132241514.
- 2-Acyl-sn-glycero-3-phosphoethanolamine => sn-Glycero-3-phosphoethanolamine. 2-Acyl-sn-glycero-3-phosphoethanolamine + H2O <=> Fatty acid + sn-Glycero-3-phosphoethanolamine (R03417, EC 3.1.1.5). Catalysed by lysophospholipase II: LYPLA2; phospholipase B1, membrane-associated: PLB1; lysophospholipid hydrolase: PNPLA7, PNPLA6.
- Phosphatidylethanolamine => Phosphatidylserine. Phosphatidylethanolamine + L-Serine <=> Phosphatidylserine + Ethanolamine (R07376, EC 2.7.8.29). Catalysed by phosphatidylserine synthase 2: PTDSS2 (132241811).
- CDP-diacylglycerol => Phosphatidylglycerophosphate. CDP-diacylglycerol + sn-Glycerol 3-phosphate <=> CMP + Phosphatidylglycerophosphate (R01801, EC 2.7.8.5). Catalysed by CDP-diacylglycerol---glycerol-3-phosphate 3-phosphatidyltransferase: PGS1 (132219163).
- CDP-diacylglycerol + Phosphatidylglycerol => Cardiolipin. Phosphatidylglycerol + CDP-diacylglycerol <=> Cardiolipin + CMP (R02030, EC 2.7.8.41). Catalysed by cardiolipin synthase (CMP-forming): 132230614, CRLS1 (132239369).
- Monolysocardiolipin => Cardiolipin. Acyl-CoA + Monolysocardiolipin <=> CoA + Cardiolipin (R09037, EC 2.3.1.-). Catalysed by monolysocardiolipin acyltransferase: TAFAZZIN (132225123); lysocardiolipin and lysophospholipid acyltransferase: LCLAT1.
- CDP-diacylglycerol => 1-Phosphatidyl-D-myo-inositol. CDP-diacylglycerol + myo-Inositol <=> CMP + 1-Phosphatidyl-D-myo-inositol (R01802, EC 2.7.8.11). Catalysed by CDP-diacylglycerol--inositol 3-phosphatidyltransferase: CDIPT (132232767).
- 1-Acylglycerophosphoinositol => 1-Phosphatidyl-D-myo-inositol. Acyl-CoA + 1-Acylglycerophosphoinositol <=> CoA + 1-Phosphatidyl-D-myo-inositol (R09034, EC 2.3.1.-). Catalysed by lysocardiolipin and lysophospholipid acyltransferase: LCLAT1; lysophospholipid acyltransferase 7: MBOAT7 (132216531); lysophosphatidic acid acyltransferase / lysophosphatidylinositol acyltransferase: AGPAT3, AGPAT4.
- 1-Acyl-sn-glycero-3-phosphoserine => Phosphatidylserine. Acyl-CoA + 1-Acyl-sn-glycero-3-phosphoserine <=> CoA + Phosphatidylserine (R09035, EC 2.3.1.-). Catalysed by lysophospholipid acyltransferase: LPCAT4; lysophospholipid acyltransferase 5: LPCAT3; lysophospholipid acyltransferase 1/2: MBOAT2, MBOAT1.
- 1-Acyl-sn-glycero-3-phosphoglycerol => Phosphatidylglycerol. Acyl-CoA + 1-Acyl-sn-glycero-3-phosphoglycerol <=> CoA + Phosphatidylglycerol (R09036, EC 2.3.1.-). Catalysed by lysophosphatidylcholine acyltransferase / lyso-PAF acetyltransferase: LPCAT2, 132230809, LPCAT1; lysophospholipid acyltransferase: LPCAT4; lysocardiolipin and lysophospholipid acyltransferase: LCLAT1; lysophosphatidylglycerol acyltransferase 1: LPGAT1 (132220654).

[Modules complete in this genome]
- Phosphatidylcholine (PC) biosynthesis, choline => PC (M00090)
- Phosphatidylcholine (PC) biosynthesis, PE => PC (M00091)
- Phosphatidylethanolamine (PE) biosynthesis, ethanolamine => PE (M00092)
